Glutathione biosynthesis in Puma concolor

Class: Sulfur metabolism. Proteins placed by automatic annotation (unreviewed entries).

Sub-pathway: glutathione from L-cysteine and L-glutamate
Step 1 of 2: glutamate--cysteine ligase (EC 6.3.2.2). Genes: GCLC (A0A6P6HZA7)
  L-cysteine + L-glutamate + ATP = gamma-L-glutamyl-L-cysteine + ADP + phosphate + H(+) [RHEA:13285]
Step 2 of 2: glutathione synthase (EC 6.3.2.3). Genes: GSS (A0A6P6II98)
  gamma-L-glutamyl-L-cysteine + glycine + ATP = glutathione + ADP + phosphate + H(+) [RHEA:13557]

Not placed at a step:
Other members. Genes: GCLM (A0A6P6I504)
